Organism: Mesocricetus auratus. Proteins placed by automatic annotation (unreviewed entries).

Sub-pathway: isocitrate from oxaloacetate
Step 1 of 2: citrate synthase (unknown stereospecificity) (EC 2.3.3.16); citrate (Si)-synthase (EC 2.3.3.1). Genes: Cs (A0A1U7QV33)
  oxaloacetate + acetyl-CoA + H2O = citrate + CoA + H(+) [RHEA:16845]
Step 2 of 2: aconitate hydratase (EC 4.2.1.3). Genes: Aco2 (A0A1U8BGS0)
  citrate = D-threo-isocitrate [RHEA:10336]

Sub-pathway: succinyl-CoA from 2-oxoglutarate (dehydrogenase route)
Step 1 of 1: dihydrolipoyllysine-residue succinyltransferase (EC 2.3.1.61). Genes: Dlst (A0A1U7QUP4)
  N(6)-[(R)-dihydrolipoyl]-L-lysyl-[protein] + succinyl-CoA = N(6)-[(R)-S(8)-succinyldihydrolipoyl]-L-lysyl-[protein] + CoA [RHEA:15213]

Sub-pathway: succinate from succinyl-CoA (ligase route)
Step 1 of 1: succinate--CoA ligase (ADP-forming) (EC 6.2.1.5); succinate--CoA ligase (GDP-forming) (EC 6.2.1.4). Genes: Sucla2 (A0A1U7QF78), Suclg1 (A0A1U7R2T6)
  succinate + ATP + CoA = succinyl-CoA + ADP + phosphate [RHEA:17661]
  GTP + succinate + CoA = succinyl-CoA + GDP + phosphate [RHEA:22120]

Sub-pathway: fumarate from succinate (eukaryal route)
Step 1 of 1: succinate dehydrogenase (EC 1.3.5.1). Genes: Sdha (A0A1U7Q7V2)
  a quinone + succinate = fumarate + a quinol [RHEA:40523]
  (R)-malate + a quinone = enol-oxaloacetate + a quinol [RHEA:79827]
  (S)-malate + a quinone = enol-oxaloacetate + a quinol [RHEA:79831]
  a ubiquinone + succinate = a ubiquinol + fumarate [RHEA:13713]
Step 1 of 1: succinate dehydrogenase (EC 1.3.5.1). Genes: SDHB (Q0QEZ2), Sdhb (A0A1U8CE56)
  a quinone + succinate = fumarate + a quinol [RHEA:40523]
  (S)-malate + a quinone = enol-oxaloacetate + a quinol [RHEA:79831]
  (R)-malate + a quinone = enol-oxaloacetate + a quinol [RHEA:79827]

Sub-pathway: (S)-malate from fumarate
Step 1 of 1: fumarate hydratase (EC 4.2.1.2). Genes: Fh (A0A1U7R004)
  (S)-malate = fumarate + H2O [RHEA:12460]

Pathway: tricarboxylic acid cycle (carbohydrate metabolism) in Mesocricetus auratus.
